Peptidoglycan biosynthesis in Segatella baroniae B14

Class: Cell wall biogenesis. Proteins placed by automatic annotation (unreviewed entries).

Member: D-alanine--D-alanine ligase (EC 6.3.2.4). Genes: ddl (PBR_2331, D8DU60)
  2 D-alanine + ATP = D-alanyl-D-alanine + ADP + phosphate + H(+) [RHEA:11224]
Member: UDP-N-acetylmuramate dehydrogenase (EC 1.3.1.98). Genes: murB (PBR_2521, D8DZG1)
  UDP-N-acetyl-alpha-D-muramate + NADP(+) = UDP-N-acetyl-3-O-(1-carboxyvinyl)-alpha-D-glucosamine + NADPH + H(+) [RHEA:12248]
Member: glutamate racemase (EC 5.1.1.3). Genes: murI (PBR_2905, D8DT42)
  L-glutamate = D-glutamate [RHEA:12813]
Member: UDP-N-acetylmuramoyl-L-alanine--D-glutamate ligase (EC 6.3.2.9). Genes: murD (PBR_2372, D8DU97)
  UDP-N-acetyl-alpha-D-muramoyl-L-alanine + D-glutamate + ATP = UDP-N-acetyl-alpha-D-muramoyl-L-alanyl-D-glutamate + ADP + phosphate + H(+) [RHEA:16429]
Member: UDP-N-acetylglucosamine 1-carboxyvinyltransferase (EC 2.5.1.7). Genes: murA (PBR_1453, D8DTG9)
  phosphoenolpyruvate + UDP-N-acetyl-alpha-D-glucosamine = UDP-N-acetyl-3-O-(1-carboxyvinyl)-alpha-D-glucosamine + phosphate [RHEA:18681]
Member: UDP-N-acetylmuramate--L-alanine ligase (EC 6.3.2.8). Genes: murC (PBR_2375, D8DUA0)
  UDP-N-acetyl-alpha-D-muramate + L-alanine + ATP = UDP-N-acetyl-alpha-D-muramoyl-L-alanine + ADP + phosphate + H(+) [RHEA:23372]
Member: UDP-N-acetylmuramoyl-L-alanyl-D-glutamate--2,6-diaminopimelate ligase (EC 6.3.2.13). Genes: murE (PBR_2370, D8DU95)
  UDP-N-acetyl-alpha-D-muramoyl-L-alanyl-D-glutamate + meso-2,6-diaminopimelate + ATP = UDP-N-acetyl-alpha-D-muramoyl-L-alanyl-gamma-D-glutamyl-meso-2,6-diaminopimelate + ADP + phosphate + H(+) [RHEA:23676]
Member: peptidoglycan glycosyltransferase (EC 2.4.99.28). Genes: mtgA (PBR_1941, D8DWB3)
  [GlcNAc-(1->4)-Mur2Ac(oyl-L-Ala-gamma-D-Glu-L-Lys-D-Ala-D-Ala)](n)-di-trans,octa-cis-undecaprenyl diphosphate + beta-D-GlcNAc-(1->4)-Mur2Ac(oyl-L-Ala-gamma-D-Glu-L-Lys-D-Ala-D-Ala)-di-trans,octa-cis-undecaprenyl diphosphate = [GlcNAc-(1->4)-Mur2Ac(oyl-L-Ala-gamma-D-Glu-L-Lys-D-Ala-D-Ala)](n+1)-di-trans,octa-cis-undecaprenyl diphosphate + di-trans,octa-cis-undecaprenyl diphosphate + H(+) [RHEA:23708]
Member: UDP-N-acetylmuramoyl-tripeptide--D-alanyl-D-alanine ligase (EC 6.3.2.10). Genes: murF (PBR_2347, D8DU74)
  D-alanyl-D-alanine + UDP-N-acetyl-alpha-D-muramoyl-L-alanyl-gamma-D-glutamyl-meso-2,6-diaminopimelate + ATP = UDP-N-acetyl-alpha-D-muramoyl-L-alanyl-gamma-D-glutamyl-meso-2,6-diaminopimeloyl-D-alanyl-D-alanine + ADP + phosphate + H(+) [RHEA:28374]
Member: phospho-N-acetylmuramoyl-pentapeptide-transferase (EC 2.7.8.13). Genes: mraY (PBR_2371, D8DU96)
  UDP-N-acetyl-alpha-D-muramoyl-L-alanyl-gamma-D-glutamyl-meso-2,6-diaminopimeloyl-D-alanyl-D-alanine + di-trans,octa-cis-undecaprenyl phosphate = di-trans,octa-cis-undecaprenyl diphospho-N-acetyl-alpha-D-muramoyl-L-alanyl-D-glutamyl-meso-2,6-diaminopimeloyl-D-alanyl-D-alanine + UMP [RHEA:28386]
Member: undecaprenyldiphospho-muramoylpentapeptide beta-N-acetylglucosaminyltransferase (EC 2.4.1.227). Genes: murG (PBR_2374, D8DU99)
  di-trans,octa-cis-undecaprenyl diphospho-N-acetyl-alpha-D-muramoyl-L-alanyl-D-glutamyl-meso-2,6-diaminopimeloyl-D-alanyl-D-alanine + UDP-N-acetyl-alpha-D-glucosamine = di-trans,octa-cis-undecaprenyl diphospho-[N-acetyl-alpha-D-glucosaminyl-(1->4)]-N-acetyl-alpha-D-muramoyl-L-alanyl-D-glutamyl-meso-2,6-diaminopimeloyl-D-alanyl-D-alanine + UDP + H(+) [RHEA:31227]
Other members. Genes: PBR_1976 (D8DWE4)
